Clusters of the STRING functional association network
Organism: Rhodococcus erythropolis
Each line gives the genes, then the name.

AKD95744.1, AKD95745.1, AKD95746.1, AKD95747.1, AKD95748.1 -> Mixed, incl. Multicopper oxidase, and CoA-transferase family III
AKD95415.1, AKD95416.1, AKD95603.1, AKD95604.1, AKD95663.1, AKD95963.1, AKD95964.1, AKE00418.1, AKE00419.1, AKD96327.1, AKD96545.1, AKD96546.1, AKD96587.1, AKD96588.1, AKE00491.1, AKD96872.1, AKD96948.1, AKD97487.1, AKE00671.1, AKD97647.1, AKD97648.1, AKD97764.1, AKD97765.1, AKD97853.1, AKD98515.1, AKD98552.1, dctA_1, AKD98575.1, AKD98799.1, AKD98800.1, AKE00856.1, AKD98809.1, AKD98810.1, AKD98971.1, AKD98972.1, AKD99037.1, AKD99151.1, htpG, AKD99465.1, AKD99941.1, AKD99976.1, AKD99977.1, AKE00007.1, AKE00016.1 -> Mixed, incl. ABC transporter transmembrane region, and Peptidyl-proline modification
AKD96201.1, AKD97418.1, AKE00636.1, AKD97419.1, AKD98521.1, AKD98522.1, asnC_3 -> Mixed, incl. Acetamidase/Formamidase family, and Pyridoxamine 5-phosphate oxidase, putative
AKD95963.1, AKD95964.1, AKE00418.1, AKE00419.1, AKD96327.1, AKD96545.1, AKD96546.1, AKD96587.1, AKD96588.1, AKE00491.1, AKD96872.1, AKD96948.1, AKD97487.1, AKD97647.1, AKD97648.1, AKD97764.1, AKD97765.1, AKD97853.1, AKD98515.1, AKD98552.1, AKD98799.1, AKD98800.1, AKE00856.1, AKD98809.1, AKD98810.1, AKD99037.1, AKD99151.1, htpG, AKD99465.1, AKD99941.1, AKD99976.1, AKD99977.1, AKE00007.1, AKE00016.1 -> Mixed, incl. ABC transporter transmembrane region, and Peptidyl-proline modification
AKD99853.1, AKD99854.1, AKD99855.1, AKD99856.1, AKD99858.1, AKD99859.1, AKD99860.1 -> Mixed, incl. Globin, and Iron-dependent Transcriptional regulator
AKD95469.1, AKD95470.1, AKE00353.1, AKD96333.1, AKD96334.1, AKE00456.1, AKD96376.1, AKD97131.1, apeB, AKD99275.1, AKD99276.1, AKD99429.1, AKD99453.1, AKD99688.1, AKD99767.1, AKD99768.1, AKE00994.1, AKE00995.1, AKE00050.1 -> Mixed, incl. Protein of unknown function (DUF664), and Mycothiol maleylpyruvate isomerase N-terminal domain
AKD95963.1, AKD95964.1, AKE00418.1, AKE00419.1, AKD96327.1, AKD96545.1, AKD96546.1, AKD96587.1, AKD96588.1, AKE00491.1, AKD96872.1, AKD96948.1, AKD97647.1, AKD97648.1, AKD97764.1, AKD97765.1, AKD97853.1, AKD98515.1, AKD98552.1, AKD98809.1, AKD98810.1, AKD99037.1, AKD99151.1, htpG, AKD99465.1, AKD99941.1, AKE00007.1, AKE00016.1 -> Mixed, incl. ABC transporter transmembrane region, and Peptidyl-proline modification
AKD95469.1, AKD95470.1, AKE00353.1, AKD96333.1, AKD96334.1, AKE00456.1, AKD96376.1, AKD99429.1, AKD99453.1, AKD99688.1, AKE00050.1 -> Mixed, incl. Protein of unknown function (DUF664), and Mycothiol maleylpyruvate isomerase N-terminal domain
AKE00353.1, AKE00456.1, AKD99429.1, AKD99453.1, AKE00050.1 -> Mycothiol maleylpyruvate isomerase N-terminal domain, and DinB superfamily
AKD95963.1, AKD95964.1, AKE00418.1, AKE00419.1, AKD96545.1, AKD96546.1, AKD96587.1, AKD96588.1, AKD96948.1, AKD97647.1, AKD97648.1, AKD97764.1, AKD97765.1, AKD97853.1, AKD98552.1, AKD98809.1, AKD98810.1, AKD99037.1, htpG, AKD99465.1, AKD99941.1, AKE00016.1 -> Mixed, incl. ABC transporter transmembrane region, and Peptidyl-proline modification
AKD96545.1, AKD96546.1, AKD96948.1, AKD97647.1, AKD97648.1, AKD98552.1, AKD99037.1, htpG, AKD99465.1, AKD99941.1 -> Mixed, incl. Peptidyl-proline modification, and ANK repeat
rraA, AKD95425.1, AKD95426.1, slyA_1, AKD96031.1, AKD98904.1, AKD99133.1, AKE00908.1, AKD99134.1, AKD99135.1, AKD99160.1, AKD99284.1, AKD99285.1, AKD99286.1, AKE00929.1, AKD99734.1, AKD99735.1, AKD99736.1, AKD99737.1, AKD99738.1, AKE00095.1, AKE00096.1, AKE00097.1, AKE00098.1, AKE01051.1, AKE00107.1, mhqR_1, AKE00110.1, AKE01052.1, AKE01053.1 -> Mixed, incl. Prevention of phagosomal-lysosomal fusion, and Transcription regulators MarR/SlyA-like
AKD99284.1, AKD99285.1, AKD99286.1, AKE00929.1, AKD99734.1, AKD99735.1, AKD99736.1, AKD99737.1, AKD99738.1, AKE00097.1, AKE00098.1, AKE01051.1, AKE00107.1, mhqR_1, AKE00110.1, AKE01052.1, AKE01053.1 -> Mostly uncharacterized, incl. Zinc-binding dehydrogenase, and Histone modification
AKD99284.1, AKD99285.1, AKD99286.1, AKE00929.1, AKD99734.1, AKD99735.1, AKD99736.1, AKD99737.1, AKD99738.1, AKE00097.1, AKE00098.1 -> Mostly uncharacterized, incl. Histone modification, and Activator of Hsp90 ATPase homologue 1-like, C-terminal
AKD99734.1, AKD99735.1, AKD99736.1, AKD99737.1, AKD99738.1 -> Mixed, incl. Alcohol dehydrogenase, zinc-type, conserved site, and Cupin domain
AKD97647.1, AKD97648.1, AKD99037.1, htpG, AKD99465.1 -> Peptidyl-proline modification, and Stress response
AKE01051.1, AKE00107.1, mhqR_1, AKE00110.1, AKE01052.1, AKE01053.1 -> Mixed, incl. Transcriptional regulator MarR-type, conserved site, and NAD(P)H-binding
rraA, AKD95425.1, AKD95426.1, slyA_1, AKD96031.1, AKD98904.1, AKD99133.1, AKE00908.1, AKD99134.1, AKD99135.1, AKD99160.1, AKE00095.1, AKE00096.1 -> Mostly uncharacterized, incl. Aldolase/RraA, and Acetohydroxy acid isomeroreductase, NADPH-binding domain
slyA_1, AKD96031.1, AKD98904.1, AKD99160.1, AKE00095.1, AKE00096.1 -> Mixed, incl. Glucose / Sorbosone dehydrogenase, and Uncharacterised MFS-type transporter YbfB
AKD95927.1, AKE00398.1, AKD96079.1, AKD96080.1, AKD96081.1, AKD96208.1, AKD96209.1, AKE00437.1, AKD96210.1, AKD96319.1, AKD96320.1, AKD96803.1, AKD96985.1, AKD96986.1, AKD96987.1, AKE00559.1, AKD97836.1, AKD97837.1, AKD97838.1, AKD97839.1, AKD97840.1, AKD97841.1, AKD98062.1, AKD98063.1, AKD98064.1, AKE00774.1, AKD98532.1, AKD98533.1, AKD98534.1, AKD98535.1, AKD99463.1, AKE00952.1, AKD99467.1, AKD99872.1, AKD99873.1, AKE01015.1, AKD99874.1, AKE00244.1, AKE00245.1, AKE00246.1 -> Mostly uncharacterized, incl. Oxidoreductase activity, acting on the CH-NH group of donors, NAD or NADP as acceptor, and Cellular response to iron ion starvation
AKD95927.1, AKE00398.1, AKD96079.1, AKD96080.1, AKD96081.1, AKD96208.1, AKD96209.1, AKE00437.1, AKD96210.1, AKD96319.1, AKD96320.1, AKD96803.1, AKD98062.1, AKD98063.1, AKD98064.1, AKE00774.1, AKD98532.1, AKD98533.1, AKD98534.1, AKD98535.1, AKD99463.1, AKE00952.1, AKD99467.1, AKD99872.1, AKD99873.1, AKE01015.1, AKD99874.1, AKE00244.1, AKE00245.1, AKE00246.1 -> Mostly uncharacterized, incl. Cellular response to iron ion starvation, and Oxidoreductase activity, acting on the CH-NH group of donors, NAD or NADP as acceptor
AKD96079.1, AKD96080.1, AKD96081.1, AKD96319.1, AKD96320.1, AKD98532.1, AKD98533.1, AKD98534.1, AKD98535.1, AKD99872.1, AKD99873.1, AKE01015.1, AKD99874.1, AKE00244.1, AKE00245.1, AKE00246.1 -> Mostly uncharacterized, incl. Cellular response to iron ion starvation, and Alpha/beta hydrolase
AKD96319.1, AKD96320.1, AKE00244.1, AKE00245.1, AKE00246.1 -> Mixed, incl. Pyridoxamine 5-phosphate oxidase, and Cell motility
AKD96079.1, AKD96080.1, AKD96081.1, AKD99872.1, AKD99873.1, AKE01015.1, AKD99874.1 -> Mixed, incl. Alpha/beta hydrolase, and X-Pro dipeptidyl-peptidase C-terminal non-catalytic domain
AKD95927.1, AKE00398.1, AKD96208.1, AKD96209.1, AKE00437.1, AKD96210.1, AKD96803.1, AKD98062.1, AKD98063.1, AKD98064.1, AKE00774.1, AKD99463.1, AKE00952.1, AKD99467.1 -> Mostly uncharacterized, incl. Nitroreductase, and DinB superfamily
AKD95927.1, AKD98062.1, AKD98063.1, AKD98064.1, AKE00774.1 -> Mixed, incl. Nitroreductase, and DinB superfamily
AKE00398.1, AKD96803.1, AKD99463.1, AKE00952.1, AKD99467.1 -> Mixed, incl. NUDIX hydrolase-like domain superfamily, and Glyoxalase/fosfomycin resistance/dioxygenase domain
AKD97836.1, AKD97837.1, AKD97838.1, AKD97839.1, AKD97840.1, AKD97841.1 -> Mixed, incl. HicB family, and Phospholipase_D-nuclease N-terminal
AKE00574.1, AKE00689.1, AKD97999.1, AKD99499.1, AKD99500.1, AKE00959.1, AKD99501.1, AKD99502.1, AKD99621.1, AKD99622.1, AKD99623.1, AKD99624.1, AKE00980.1, AKD99745.1, AKE00991.1, AKE00992.1, AKD99746.1, AKD99747.1, baeB_2, adhC, AKD99803.1, AKD99804.1, AKD99805.1, AKD99809.1, AKD99810.1, AKD99811.1, AKE00018.1, AKE01033.1, AKE00019.1, AKE00020.1, AKE01034.1, AKE00233.1, AKE00234.1 -> Mixed, incl. Activator of Hsp90 ATPase homolog 1-like protein, and YCII-related
AKE00574.1, AKE00689.1, AKD97999.1, AKD99499.1, AKD99500.1, AKE00959.1, AKD99501.1, AKD99502.1, AKE00980.1, AKD99745.1, AKE00991.1, AKE00992.1, AKD99746.1, AKD99747.1, baeB_2, adhC, AKD99803.1, AKD99804.1, AKD99805.1, AKD99809.1, AKD99810.1, AKD99811.1 -> Mixed, incl. Activator of Hsp90 ATPase homolog 1-like protein, and Helix_turn_helix, Arsenical Resistance Operon Repressor
AKE00689.1, AKD97999.1, AKE00980.1, baeB_2, adhC, AKD99803.1, AKD99804.1, AKD99805.1, AKD99809.1, AKD99810.1, AKD99811.1 -> Mixed, incl. Activator of Hsp90 ATPase homolog 1-like protein, and GMP biosynthetic process
AKE00689.1, AKD97999.1, AKE00980.1, AKD99809.1, AKD99810.1, AKD99811.1 -> Activator of Hsp90 ATPase homolog 1-like protein, and ABC-2 type transporter
baeB_2, adhC, AKD99803.1, AKD99804.1, AKD99805.1 -> Mixed, incl. GMP biosynthetic process, and Domain of unknown function (DUF4185)
AKE00574.1, AKD99499.1, AKD99500.1, AKE00959.1, AKD99501.1, AKD99502.1, AKD99745.1, AKE00991.1, AKE00992.1, AKD99746.1, AKD99747.1 -> Mixed, incl. Activator of Hsp90 ATPase homolog 1-like protein, and Pentose and glucuronate interconversions
AKE00574.1, AKD99499.1, AKD99500.1, AKE00959.1, AKD99501.1, AKD99502.1 -> Mixed, incl. Pentose and glucuronate interconversions, and Alkyl sulfatase activity
AKD99745.1, AKE00991.1, AKE00992.1, AKD99746.1, AKD99747.1 -> Mixed, incl. 2OG-Fe(II) oxygenase superfamily, and Activator of Hsp90 ATPase homologue 1-like, C-terminal
AKD99621.1, AKD99622.1, AKD99623.1, AKD99624.1, AKE00018.1, AKE01033.1, AKE00233.1, AKE00234.1 -> YCII-related, and Sigma-70, region 4
AKD95731.1, AKE00413.1, AKD96203.1, AKD96204.1, AKD96462.1, AKD96463.1, AKD96637.1, AKD96988.1, AKD96989.1, AKD96990.1, AKD97003.1, AKD97004.1, AKD97006.1, AKE00564.1, AKD97687.1, AKD97688.1, AKD97689.1, aspS, AKD97691.1, AKD98073.1, AKD98074.1, AKD98075.1, AKE00734.1, AKD98076.1, AKD98107.1, AKD98108.1, AKD98109.1, AKD98110.1, AKD98111.1, AKD98354.1, AKD98492.1, AKD98493.1, AKD98494.1, greA, rsmI, AKD99229.1, AKD99230.1, AKD99231.1, AKD99526.1, AKD99527.1, AKD99847.1, AKE01006.1, AKE01007.1, AKD99848.1, AKE00066.1, AKE00067.1, AKE00068.1, AKE00111.1 -> Mostly uncharacterized, incl. Chlorophyllase, and Bacterial low temperature requirement A protein (LtrA)
AKD95731.1, AKE00413.1, AKD96637.1, AKD96988.1, AKD96989.1, AKD96990.1, AKD97006.1, AKE00564.1, AKD97687.1, AKD97688.1, AKD97689.1, aspS, AKD97691.1, AKD98107.1, AKD98108.1, AKD98109.1, AKD98110.1, AKD98111.1, AKD98354.1, AKD98492.1, AKD98493.1, AKD98494.1, greA, rsmI, AKD99229.1, AKD99230.1, AKD99231.1, AKD99847.1, AKE01006.1, AKE01007.1, AKD99848.1, AKE00066.1, AKE00067.1, AKE00068.1 -> Mostly uncharacterized, incl. Bacterial low temperature requirement A protein (LtrA), and Acetyltransferase (GNAT) family
AKD95731.1, AKD96637.1, AKD96988.1, AKD96989.1, AKD96990.1, AKD97006.1, AKE00564.1, AKD98354.1, greA, rsmI, AKD99229.1, AKD99230.1, AKD99231.1 -> Mixed, incl. Bacterial low temperature requirement A protein (LtrA), and Acetyltransferase (GNAT) family
